Organism: Paralcaligenes ureilyticus. Proteins placed by automatic annotation (unreviewed entries).

Sub-pathway: acetyl-CoA from acetate
Step 1 of 2: acetate kinase (EC 2.7.2.1). Genes: ackA (EDC26_102101, A0A4R3MEZ2)
  acetate + ATP = acetyl phosphate + ADP [RHEA:11352]

Pathway: acetyl-CoA biosynthesis (metabolic intermediate biosynthesis) in Paralcaligenes ureilyticus.
